Urea degradation in Alteromonas australica

Class: Nitrogen metabolism. Proteins placed by automatic annotation (unreviewed entries).

Sub-pathway: CO(2) and NH(3) from urea (urease route)
Step 1 of 1: urease (EC 3.5.1.5). Genes: ureA (EP13_00825, A0A075NV21), ureC (EP13_00835, A0A075NVF5), ureB (EP13_00830, A0A075P1W1)
  urea + 2 H2O + H(+) = hydrogencarbonate + 2 NH4(+) [RHEA:20557]
